Propanoate metabolism in Brachyspira aalborgi PC5587 u
Subsystem of AGORA2 Brachyspira aalborgi PC5587 u, a genome-scale metabolic model of Brachyspira aalborgi PC5587 u, version 2.01. It holds 3 reactions and 4 genes.

- Acetoacetate + ATP + CoA -> Acetoacetyl-CoA + AMP + Diphosphate in the cytosol. Acetoacetyl Coenzyme A:Acetate Coa-Transferase (EC 6.2.1.16), encoded by (Brachyspira_aalborgi_PC5587_u__.RAST.CDS.1450 or Brachyspira_aalborgi_PC5587_u__.RAST.CDS.2203) and unknown gene. Rhea 16120; KEGG R01357; MetaNetX MNXR95136.
- phosphate + Propanoyl-CoA -> CoA + Propanoyl phosphate in the cytosol. Phosphate acetyltransferase (EC 2.3.1.8), encoded by Brachyspira_aalborgi_PC5587_u__.RAST.CDS.2548. MetaNetX MNXR4501.
- ADP + Propanoyl phosphate <-> ATP + Propionate in the cytosol. Propionate kinase (EC 2.7.2.1), encoded by Brachyspira_aalborgi_PC5587_u__.RAST.CDS.1026. MetaNetX MNXR4375.